Paraclostridium bifermentans SampleS7P1

Carbohydrate-active enzymes of this genome, by CAZy family (locus or protein name [GenBank protein]).
Taxonomy ID: 1490
Lineage: cellular organisms; Bacteria; Bacillati; Bacillota; Clostridia; Peptostreptococcales; Peptostreptococcaceae; Paraclostridium
Glycoside Hydrolases (GH) in 34 proteins; GlycosylTransferases (GT) in 29 proteins; Carbohydrate Esterases (CE) in 5 proteins; Carbohydrate-Binding Modules (CBM) in 6 proteins

GH1 (1): QJS64_05085 [WGX76530.1]
GH2 (1): QJS64_11715 [WGX74802.1]
GH3 (1): QJS64_15630 (NagZ) [WGX75411.1]
GH13 (6): QJS64_01635 (fragment) [WGX76150.1]; QJS64_09740 [WGX74498.1]; QJS64_01600 (fragment) [WGX76146.1]; QJS64_01640 (fragment) [WGX76151.1]; QJS64_01630 (fragment) [WGX76149.1]; QJS64_01595 (fragment) [WGX76145.1]
GH18 (1): QJS64_10220 (fragment) [WGX74567.1]
GH18+CBM5 (2): QJS64_14050 [WGX75180.1]; QJS64_14045 [WGX75179.1]
GH20 (1): QJS64_11520 (fragment) [WGX74774.1]
GH23 (1): QJS64_06385 [WGX76698.1]
GH24 (1): QJS64_19535 (fragment) [WGX77471.1]
GH38 (4): QJS64_06970 (fragment) [WGX76784.1]; QJS64_06965 (fragment) [WGX77222.1]; QJS64_06980 (fragment) [WGX76786.1]; QJS64_06975 (fragment) [WGX76785.1]
GH39 (2): QJS64_14480 (fragment) [WGX75238.1]; QJS64_14475 (fragment) [WGX75237.1]
GH63 (2): QJS64_11840 (fragment) [WGX74823.1]; QJS64_11835 (fragment) [WGX74822.1]
GH73 (6): QJS64_08130 [WGX77233.1]; QJS64_06110 (fragment) [WGX77215.1]; QJS64_08655 [WGX77043.1]; QJS64_10810 (fragment) [WGX74662.1]; QJS64_12645 [WGX74957.1]; QJS64_06105 (fragment) [WGX76664.1]
GH113 (1): QJS64_16765 [WGX75586.1]
GH170 (1): QJS64_16945 [WGX75617.1]
GH190 (1): QJS64_00665 (fragment) [WGX76028.1]
GHnc (2): QJS64_05530 [WGX76595.1]; QJS64_05550 [WGX76598.1]
GT2 (12): QJS64_17095 (fragment) [WGX75642.1]; QJS64_17195 [WGX75662.1]; QJS64_16885 (fragment) [WGX75606.1]; QJS64_12835 [WGX74987.1]; QJS64_14265 (fragment) [WGX75207.1]; QJS64_16880 (fragment) [WGX75605.1]; QJS64_17395 [WGX75694.1]; QJS64_19090 (fragment) [WGX75941.1]; QJS64_14270 (fragment) [WGX77309.1]; QJS64_17450 [WGX75702.1]; QJS64_19095 [WGX75942.1]; QJS64_16785 [WGX75590.1]
GT4 (7): QJS64_14275 [WGX75208.1]; QJS64_19065 (fragment) [WGX75938.1]; QJS64_01330 (fragment) [WGX76116.1]; QJS64_17465 [WGX75705.1]; QJS64_01325 (fragment) [WGX76115.1]; QJS64_14255 (fragment) [WGX75205.1]; QJS64_17420 (fragment) [WGX77343.1]
GT28 (4): QJS64_02985 (fragment) [WGX76308.1]; QJS64_16650 (fragment) [WGX75571.1]; QJS64_02980 (fragment) [WGX76307.1]; QJS64_16645 (fragment) [WGX75570.1]
GT51 (3): QJS64_00260 [WGX75974.1]; QJS64_10855 [WGX74670.1]; QJS64_07410 [WGX76850.1]
GT119 (2): QJS64_06525 (RodA) [WGX76718.1]; QJS64_09180 [WGX77118.1]
GTnc (1): QJS64_14310 (fragment) [WGX75212.1]
CE4 (4): QJS64_02050 [WGX76179.1]; QJS64_04790 [WGX76489.1]; QJS64_18485 (fragment) [WGX75847.1]; QJS64_04735 [WGX76478.1]
CE9 (1): QJS64_06065 (NagA) [WGX76660.1]
CBM32 (1): QJS64_07050 [WGX76796.1]
CBM48 (1): QJS64_01645 [WGX76152.1]
CBM50 (2): QJS64_05635 [WGX77209.1]; QJS64_02090 [WGX76185.1]